Arginine and proline metabolism - Chondrus crispus (carragheen)
KEGG pathway ccp00330
Organism: Chondrus crispus (carragheen) (Eukaryotes > Plants > Red algae > Florideophyceae)
Genes are placed on KEGG's reference pathway by orthology. The organism may not use every step.
Only part of this genome's gene assignments is listed here.
Class: Metabolism > Amino acid metabolism

Proline metabolism (module M00972, partly present)
(1) L-Ornithine <=> L-Glutamate 5-semialdehyde. L-Ornithine + 2-Oxoglutarate <=> L-Glutamate 5-semialdehyde + L-Glutamate (R00667, EC 2.6.1.13). Catalysed by ornithine--oxo-acid transaminase: CHC_T00002893001.
(2) L-Glutamate 5-semialdehyde <=> (S)-1-Pyrroline-5-carboxylate. L-Glutamate 5-semialdehyde <=> (S)-1-Pyrroline-5-carboxylate + H2O (R03314). Non-enzymatic.
(3) (S)-1-Pyrroline-5-carboxylate <=> L-Proline. L-Proline + NAD+ <=> (S)-1-Pyrroline-5-carboxylate + NADH + H+ (R01248, EC 1.5.1.2). Catalysed by pyrroline-5-carboxylate reductase: CHC_T00001376001. Alternatively: L-Proline + NADP+ <=> (S)-1-Pyrroline-5-carboxylate + NADPH + H+ (R01251, EC 1.5.1.2). Catalysed by pyrroline-5-carboxylate reductase: CHC_T00001376001.
(4) L-Proline => (S)-1-Pyrroline-5-carboxylate. Reaction R01253.

Polyamine biosynthesis, arginine => agmatine => putrescine => spermidine (module M00133, partly present)
(1) L-Arginine => Agmatine. Reaction R00566.
(2) Agmatine => Putrescine. Reaction R01157.
(3) New starting compound: S-Adenosyl-L-methionine => S-Adenosylmethioninamine. S-Adenosyl-L-methionine + H+ <=> S-Adenosylmethioninamine + CO2 (R00178, EC 4.1.1.50). Catalysed by S-adenosylmethionine decarboxylase: CHC_T00002455001.
(4) S-Adenosylmethioninamine + Putrescine => Spermidine. S-Adenosylmethioninamine + Putrescine <=> 5'-Methylthioadenosine + Spermidine (R01920, EC 2.5.1.16). Catalysed by spermidine synthase: CHC_T00009140001.

Further reactions
- L-Arginine <=> Guanidinoacetate. L-Arginine + Glycine <=> L-Ornithine + Guanidinoacetate (R00565, EC 2.1.4.1). Catalysed by glycine amidinotransferase: CHC_T00001047001.
- L-Glutamyl 5-phosphate => L-Glutamate 5-semialdehyde. L-Glutamate 5-semialdehyde + Orthophosphate + NADP+ <=> L-Glutamyl 5-phosphate + NADPH + H+ (R03313, EC 1.2.1.41). Catalysed by glutamate-5-semialdehyde dehydrogenase: CHC_T00008349001.
- L-Ornithine => Putrescine. L-Ornithine <=> Putrescine + CO2 (R00670, EC 4.1.1.17). Catalysed by ornithine decarboxylase: CHC_T00010074001.
- 4-Aminobutanoate => 4-Guanidinobutanoate. L-Arginine + 4-Aminobutanoate <=> L-Ornithine + 4-Guanidinobutanoate (R01989, EC 2.1.4.1). Catalysed by glycine amidinotransferase: CHC_T00001047001.
- 4-Aminobutanoate => Homocarnosine. Homocarnosine + H2O <=> 4-Aminobutanoate + L-Histidine (R01992, EC 3.4.13.18). Catalysed by cytosolic nonspecific dipeptidase: CHC_T00002877001.
- N-Carbamoylputrescine => Putrescine. N-Carbamoylputrescine + H2O <=> Putrescine + CO2 + Ammonia (R01152, EC 3.5.1.53). Catalysed by N-carbamoylputrescine amidase: CHC_T00006316001.
- Spermidine => 4-Aminobutyraldehyde. Spermidine + Oxygen + H2O <=> 1,3-Diaminopropane + 4-Aminobutyraldehyde + Hydrogen peroxide (R01914, EC 1.5.3.14). Catalysed by polyamine oxidase: CHC_T00003381001.
- Spermine => Spermidine. Spermine + Oxygen + H2O <=> Spermidine + 3-Aminopropanal + Hydrogen peroxide (R09076, EC 1.5.3.16). Catalysed by polyamine oxidase: CHC_T00003381001.
- L-1-Pyrroline-3-hydroxy-5-carboxylate => Hydroxyproline. Hydroxyproline + NAD+ <=> L-1-Pyrroline-3-hydroxy-5-carboxylate + NADH + H+ (R03291, EC 1.5.1.2). Catalysed by pyrroline-5-carboxylate reductase: CHC_T00001376001.
- L-1-Pyrroline-3-hydroxy-5-carboxylate => Hydroxyproline. Hydroxyproline + NADP+ <=> L-1-Pyrroline-3-hydroxy-5-carboxylate + NADPH + H+ (R03293, EC 1.5.1.2). Catalysed by pyrroline-5-carboxylate reductase: CHC_T00001376001.
- L-erythro-4-Hydroxyglutamate => (4R)-4-Hydroxy-2-oxoglutarate. L-erythro-4-Hydroxyglutamate + 2-Oxoglutarate <=> (4R)-4-Hydroxy-2-oxoglutarate + L-Glutamate (R05052, EC 2.6.1.1). Catalysed by aspartate aminotransferase, cytoplasmic: CHC_T00009477001; aspartate aminotransferase, mitochondrial: CHC_T00005085001.
- Peptide => L-Proline. Peptide + H2O <=> L-Proline + Peptide (R00135, EC 3.4.11.5). Catalysed by proline iminopeptidase: CHC_T00005999001.
